IMP biosynthesis via salvage pathway in Hyphomicrobium nitrativorans NL23

Class: Purine metabolism. Proteins placed by automatic annotation (unreviewed entries).

Sub-pathway: IMP from hypoxanthine
Step 1 of 1: hypoxanthine phosphoribosyltransferase (EC 2.4.2.8). Genes: W911_02830 (V5SC87)
  GMP + diphosphate = guanine + 5-phospho-alpha-D-ribose 1-diphosphate [RHEA:25424]
  IMP + diphosphate = hypoxanthine + 5-phospho-alpha-D-ribose 1-diphosphate [RHEA:17973]
